# Sulfur relay system - Moraxella haemolytica
KEGG pathway mhac04122
Organism: Moraxella haemolytica (Prokaryotes > Bacteria > other Gammaproteobacteria > Moraxella)
Projected from a reference pathway through KEGG orthologs, so not all of it need apply to this organism.
Class: Genetic Information Processing > Folding, sorting and degradation

[Interactions and regulation (reference wiring, genes placed by orthology)]
LU276_06150 [iscS] activates tusA/LU276_02525 [tusA].
tusA/LU276_02525 [tusA] activates tusD.
tusD activates LU276_04225 [tusE].
LU276_04225 [tusE] activates mnmA by binding.
LU276_06150 [iscS] activates LU276_04310 [moeB].
LU276_06150 [iscS] activates thiI.

[Genes]
LU276_06150: IscS subfamily cysteine desulfurase [K04487; EC 2.8.1.7]
LU276_02525: sulfurtransferase TusA family protein [K04085; EC 2.8.1.-]
tusA (LU276_09730): sulfurtransferase TusA [K04085; EC 2.8.1.-]
tusD (LU276_04235): sulfurtransferase complex subunit TusD [K07235; EC 2.8.1.-]
[EC:2.8.1.-]
LU276_04225: TusE/DsrC/DsvC family sulfur relay protein [K11179; EC 2.8.1.-]
mnmA (LU276_03735): tRNA 2-thiouridine(34) synthase MnmA [K00566; EC 2.8.1.13]
LU276_04310: HesA/MoeB/ThiF family protein [K21029; EC 2.7.7.80]
thiI (LU276_06095): tRNA 4-thiouridine(8) synthase ThiI [K03151; EC 2.8.1.4]
thiS (LU276_02510): sulfur carrier protein ThiS [K03154]
